(S)-3-hydroxy-3-methylglutaryl-CoA degradation in Beggiatoa leptomitoformis

Class: Metabolic intermediate metabolism. Proteins placed by automatic annotation (unreviewed entries).

Sub-pathway: acetoacetate from (S)-3-hydroxy-3-methylglutaryl-CoA
Step 1 of 1: hydroxymethylglutaryl-CoA lyase (EC 4.1.3.4). Genes: BLE401_16165 (A0A2N9YI47)
  (3S)-3-hydroxy-3-methylglutaryl-CoA = acetoacetate + acetyl-CoA [RHEA:24404]
